Mureine biosynthesis in Gloeobacter violaceus PCC 7421

Genome GCF_000011385.1 (Cyanobacteriota); 11 of 11 orthologous groups present.

- MurA, UDP-N-acetylglucosamine enolpyruvyl transferase (COG0766; EC 2.5.1.7): GLL_RS16120 (WP_011143118.1, 459 aa)
  phosphoenolpyruvate + UDP-N-acetyl-alpha-D-glucosamine = UDP-N-acetyl-3-O-(1-carboxyvinyl)-alpha-D-glucosamine + phosphate
- MurB, UDP-N-acetylmuramate dehydrogenase (COG0812; 1.3.1.98): GLL_RS09235 (WP_231848430.1, 278 aa), GLL_RS11975 (WP_011142314.1, 297 aa), GLL_RS19115 (WP_011143697.1, 279 aa)
  UDP-N-acetyl-alpha-D-muramate + NADP(+) = UDP-N-acetyl-3-O-(1-carboxyvinyl)-alpha-D-glucosamine + NADPH + H(+)
- MurC, UDP-N-acetylmuramate-alanine ligase (COG0773; EC 6.3.2.8): GLL_RS11970 (WP_164928987.1, 458 aa)
  UDP-N-acetyl-alpha-D-muramate + L-alanine + ATP = UDP-N-acetyl-alpha-D-muramoyl-L-alanine + ADP + phosphate + H(+)
- MurD, UDP-N-acetylmuramoylalanine-D-glutamate ligase (COG0771; EC 6.3.2.9): GLL_RS19245 (WP_197530045.1, 463 aa)
  UDP-N-acetyl-alpha-D-muramoyl-L-alanine + D-glutamate + ATP = UDP-N-acetyl-alpha-D-muramoyl-L-alanyl-D-glutamate + ADP + phosphate + H(+)
- MurE, UDP-N-acetylmuramyl tripeptide synthase (COG0769; EC 6.3.2.13): GLL_RS18015 (WP_164929305.1, 486 aa), GLL_RS22270 (WP_011144309.1, 876 aa)
  UDP-N-acetyl-alpha-D-muramoyl-L-alanyl-D-glutamate + meso-2,6-diaminopimelate + ATP = UDP-N-acetyl-alpha-D-muramoyl-L-alanyl-gamma-D-glutamyl-meso-2,6-diaminopimelate + ADP + phosphate + H(+)
- MurF, UDP-N-acetylmuramyl pentapeptide synthase (COG0770; EC 6.3.2.10): GLL_RS12390 (WP_011142394.1, 450 aa)
  UDP-N-acetyl-alpha-D-muramoyl-L-alanyl-gamma-D-glutamyl-L-lysine + D-alanyl-D-alanine + ATP = UDP-N-acetyl-alpha-D-muramoyl-L-alanyl-gamma-D-glutamyl-L-lysyl-D-alanyl-D-alanine + ADP + phosphate + H(+)
- Rfe, UDP-N-acetylmuramyl pentapeptide phosphotransferase/UDP-N-acetylglucosamine-1-phosphate transferase (COG0472; EC 2.7.8.13): GLL_RS12160 (WP_011142348.1, 384 aa), GLL_RS19275 (WP_011143727.1, 350 aa)
  UDP-N-acetyl-alpha-D-muramoyl-L-alanyl-gamma-D-glutamyl-L-lysyl-D-alanyl-D-alanine + di-trans,octa-cis-undecaprenyl phosphate = Mur2Ac(oyl-L-Ala-gamma-D-Glu-L-Lys-D-Ala-D-Ala)-di-trans,octa-cis-undecaprenyl diphosphate + UMP
- MurG, UDP-N-acetylglucosamine:LPS N-acetylglucosamine transferase (COG0707; EC 2.4.1.227): GLL_RS08660 (WP_011141670.1, 357 aa), GLL_RS16665 (WP_164929226.1, 376 aa), GLL_RS19135 (WP_011143701.1, 149 aa), GLL_RS19675 (WP_011143805.1, 352 aa)
  Mur2Ac(oyl-L-Ala-gamma-D-Glu-L-Lys-D-Ala-D-Ala)-di-trans,octa-cis-undecaprenyl diphosphate + UDP-N-acetyl-alpha-D-glucosamine = beta-D-GlcNAc-(1->4)-Mur2Ac(oyl-L-Ala-gamma-D-Glu-L-Lys-D-Ala-D-Ala)-di-trans,octa-cis-undecaprenyl diphosphate + UDP + H(+)
- MurI, Glutamate racemase (COG0796; EC 5.1.1.3): GLL_RS07795 (WP_011141495.1, 265 aa)
  L-glutamate = D-glutamate
- DdlA, D-alanine-D-alanine ligase (COG1181; EC 6.3.2.4): GLL_RS01585 (WP_011140301.1, 302 aa), GLL_RS22270 (WP_011144309.1, 876 aa)
  2 D-alanine + ATP = D-alanyl-D-alanine + ADP + phosphate + H(+)
- Alr, Alanine racemase (COG0787; EC 5.1.1.1): GLL_RS19685 (WP_011143807.1, 381 aa)
  L-alanine = D-alanine
